Vegetative structure development

Organism: Oryza sativa Indica Group
Source: Plant Reactome R-OSI-9031670; GO: developmental vegetative growth (GO:0080186)

Inferred computationally, by protein orthology, from the curated rice pathway; names of forms and residue numbers follow that pathway's proteins.

Part of: Growth and developmental processes
Sub-pathways:
- Regulation of leaf development
- Root structure development

Participating genes (sub-pathways included) (34): BGIOSGA000322, BGIOSGA000326, BGIOSGA000812, BGIOSGA003093, BGIOSGA004435, BGIOSGA004719, BGIOSGA004752, BGIOSGA004826, BGIOSGA004976, BGIOSGA005070, BGIOSGA005467, BGIOSGA006279, BGIOSGA007410, BGIOSGA008122, BGIOSGA010196, BGIOSGA010254, BGIOSGA010910, BGIOSGA010959, BGIOSGA012457, BGIOSGA014799, BGIOSGA017453, BGIOSGA018793, BGIOSGA019793, BGIOSGA021882, BGIOSGA022088, BGIOSGA022427, BGIOSGA024271, BGIOSGA025379, BGIOSGA028006, BGIOSGA029549, BGIOSGA029789, CSLD1, GATB, IAA13